MapMan bin: Protein homeostasis > ubiquitin-proteasome system > ubiquitin-fold protein conjugation > Cullin-based ubiquitylation complexes > CUL4-DDB1 E3 ubiquitin ligase complexes > scaffold component CUL4
Species: Triticum aestivum
Database: MapMan bin assignment (PLAZA 5.0)
Identifier: 19.2.2.8.3.1
Parent bin: Protein homeostasis > ubiquitin-proteasome system > ubiquitin-fold protein conjugation > Cullin-based ubiquitylation complexes > CUL4-DDB1 E3 ubiquitin ligase complexes

Genes assigned to this bin (3):
- LOC123113586 (cullin-4)
- LOC123123113 (cullin-4)
- LOC123105325 (cullin-4)
